Organism: Populus trichocarpa
Source: MapMan bin assignment (PLAZA 5.0)

Arp2/3 polymerization initiation complex (13):
LOC18099910 LOC18105042 LOC18107079 LOC18111075 LOC7453909 LOC7456250 LOC7459984 LOC7460730 LOC7466293 LOC7473474 LOC7480945 LOC7481228 LOC7491454

SCAR/WAVE ARP2/3-activating complex (16):
LOC7497232, LOC7494124, LOC7472310, LOC7467063, LOC112324135, LOC7488759, LOC7453990, LOC7464280, LOC7487726, LOC7476340, LOC7476289, LOC7487214, Potri.015G123900, LOC7497867, LOC7487349, LOC7476731

Profilin nucleation protein (4):
LOC7483551 LOC7462285 LOC7476637 LOC7475105

Fimbrin factor (4):
- LOC7455983 (fimbrin-5)
- LOC7459519 (fimbrin-2)
- LOC7483611 (fimbrin-1)
- LOC7484257 (fimbrin-1)

Villin factor (5):
- LOC18100472 (villin-4)
- LOC7468566 (villin-1)
- LOC7468985 (villin-3)
- LOC7488953 (villin-4)
- LOC7496131 (villin-3)

Formin filament elongation factor activities (19):
- LOC18095885 (formin-like protein 5)
- LOC18098679 (formin-like protein 11)
- LOC18101110 (formin-like protein 6)
- LOC18102383 (formin-like protein 4)
- LOC18103422 (formin-like protein 5)
- LOC18107512 (formin-like protein 18)
- LOC7459949 (formin-like protein 2)
- LOC7468685 (formin-like protein 18)
- LOC7469365 (formin-like protein 1)
- LOC7471130 (formin-like protein 1)
- LOC7473242 (formin-like protein 4)
- LOC7474868 (formin-like protein 4)
- LOC7481740 (formin-like protein 11)
- LOC7484589 (formin-like protein 2)
- LOC7485013 (formin-like protein 3)
- LOC7487135 (formin-like protein 20)
- LOC7489448 (formin-like protein 13)
- LOC7491911 (formin-like protein 14)
- Potri.006G185601

Capping protein heterodimer (3):
LOC7464787, LOC18098669, LOC7481732

Factor (15):
LOC7457927 LOC7458166 LOC7465127 LOC7470393 LOC7471969 LOC7474047 LOC7476914 LOC7479323 LOC7482099 LOC7485721 LOC7488132 LOC7488133 LOC7489588 LOC7494255 Potri.002G216466

MapMan bin: Cytoskeleton organisation > microfilament network > actin polymerisation
Identifier: 20.2.2
Parent bin: Cytoskeleton organisation > microfilament network
Child terms with annotated genes: Cytoskeleton organisation > microfilament network > actin polymerisation > Arp2/3 actin polymerization initiation complex (13); Cytoskeleton organisation > microfilament network > actin polymerisation > SCAR/WAVE ARP2/3-activating complex (16); Cytoskeleton organisation > microfilament network > actin polymerisation > profilin actin nucleation protein (4); Cytoskeleton organisation > microfilament network > actin polymerisation > fimbrin actin-crosslinking factor (4); Cytoskeleton organisation > microfilament network > actin polymerisation > villin actin-crosslinking factor (5); Cytoskeleton organisation > microfilament network > actin polymerisation > formin actin filament elongation factor activities (19); Cytoskeleton organisation > microfilament network > actin polymerisation > actin capping protein heterodimer (3); Cytoskeleton organisation > microfilament network > actin polymerisation > actin-depolymerizing factor (ADF) (15)
